Amino Acid Metabolism in Lysinimicrobium mangrovi NBRC 105856
Subsystem of EMBL GEMs Lysinimicrobium mangrovi NBRC 105856, a genome-scale metabolic model of Lysinimicrobium mangrovi NBRC 105856. It holds 4 reactions and 6 genes.
The model file names no subsystems; reactions are grouped by the subsystem or pathway that their identifiers have in BiGG, VMH, KEGG or MetaCyc, so a group may be only a fragment of its pathway.

- L-Alanine + H2O + NAD+ => H+ + NADH + Ammonium + Pyruvate in the cytosol. L-alanine dehydrogenase (EC 1.4.1.1), encoded by WP_042214764.1.
- Glyceraldehyde 3-phosphate + L-Glutamine + Alpha-D-Ribose 5-phosphate => L-Glutamate + H+ + 3 H2O + Phosphate + Pyridoxal 5'-phosphate in the cytosol. Pyridoxal-5-phosphate synthase, encoded by WP_042212031.1 and WP_042212035.1.
- N2-Acetyl-L-ornithine + L-Glutamate <=> N-Acetyl-L-glutamate + Ornithine in the cytosol. Ornithine transacetylase (EC 2.3.1.35), encoded by WP_042213383.1 or WP_042214519.1.
- L-Glutamate 5-semialdehyde + H2O + NAD+ => L-Glutamate + 2 H+ + NADH in the cytosol. PUTA3 (EC 1.2.1.88), encoded by WP_052405500.1.

Genes: WP_042214764.1, WP_042213383.1, WP_042214519.1, WP_042212031.1, WP_042212035.1, WP_052405500.1